Sulfur relay system - Streptomyces parvus
KEGG pathway spaz04122
Organism: Streptomyces parvus (Prokaryotes > Bacteria > Actinomycetota > Streptomyces)
Derived from the reference map by orthology, which does not show that the pathway is active here.
Only part of this genome's gene assignments is listed here.
Class: Genetic Information Processing > Folding, sorting and degradation

Ubiquitin and ubiquitin-like proteins (Ubls) are signalling messengers that control many cellular functions, such as cell proliferation, apoptosis, and DNA repair. It is suggested that Ub-protein modification evolved from prokaryotic sulfurtransfer systems. Molybdenum cofactor (Moco) and thiamin are sulfur-containing cofactors whose biosynthesis includes a key sulfur transfer step that uses unique sulfur carrier proteins, MoaD and ThiS. Ubiquitin, MoaD, and ThiS are all structurally related proteins whose C-termini are activated through adenylation by homologous E1-like enzymes. s2T biosynthesis may share similar chemistry with Moco and thiamin synthesis. In Saccharomyces cerevisiae, Urm1 and Uba4 function as part of a ubl protein conjugation system, though they have sequence homology to bacterial sulfur-transfer enzymes and the ability to function in sulfur transfer.

[Genes]
* mnmA (ABXI76_09785): tRNA-uridine 2-sulfurtransferase [K00566; EC 2.8.1.13]
* thiS (ABXI76_28240): sulfur carrier protein [K03154]
* moaC (ABXI76_22080): cyclic pyranopterin monophosphate synthase [K03637; EC 4.6.1.17]
* moaA (ABXI76_29690): GTP 3',8-cyclase [K03639; EC 4.1.99.22]
* moeZ (ABXI76_11600): sulfur-carrier protein adenylyltransferase/sulfurtransferase [K21147; EC 2.7.7.80, 2.7.7.-, 2.8.1.11, 2.8.1.-]
